One subsystem of EMBL GEMs Pontibacillus chungwhensis BH030062, a genome-scale metabolic model of Pontibacillus chungwhensis BH030062: 101 reactions and 42 genes.
The model file names no subsystems; reactions are grouped by the subsystem or pathway that their identifiers have in BiGG, VMH, KEGG or MetaCyc, so a group may be only a fragment of its pathway.

- 2-Acyl-sn-glycero-3-phosphoethanolamine (n-C12:0) [periplasm] → 2-Acyl-sn-glycero-3-phosphoethanolamine (n-C12:0) [cytosol]. 2-Acyl-sn-glycero-3-phosphoethanolamine (n-C12:0) transporter via facilitated diffusion (periplasm), no gene assigned.
- 2-Acyl-sn-glycero-3-phosphoethanolamine (n-C14:0) [periplasm] → 2-Acyl-sn-glycero-3-phosphoethanolamine (n-C14:0) [cytosol]. 2-Acyl-sn-glycero-3-phosphoethanolamine (n-C14:0) transporter via facilitated diffusion (periplasm), no gene assigned.
- 2-Acyl-sn-glycero-3-phosphoethanolamine (n-C14:1) [periplasm] → 2-Acyl-sn-glycero-3-phosphoethanolamine (n-C14:1) [cytosol]. 2-Acyl-sn-glycero-3-phosphoethanolamine (n-C14:1) transporter via facilitated diffusion (periplasm), no gene assigned.
- 2-Acyl-sn-glycero-3-phosphoethanolamine (n-C16:0) [periplasm] → 2-Acyl-sn-glycero-3-phosphoethanolamine (n-C16:0) [cytosol]. 2-Acyl-sn-glycero-3-phosphoethanolamine (n-C16:0) transporter via facilitated diffusion (periplasm), no gene assigned.
- 2-Acyl-sn-glycero-3-phosphoethanolamine (n-C16:1) [periplasm] → 2-Acyl-sn-glycero-3-phosphoethanolamine (n-C16:1) [cytosol]. 2-Acyl-sn-glycero-3-phosphoethanolamine (n-C16:1) transporter via facilitated diffusion (periplasm), no gene assigned.
- 2-Acyl-sn-glycero-3-phosphoethanolamine (n-C18:0) [periplasm] → 2-Acyl-sn-glycero-3-phosphoethanolamine (n-C18:0) [cytosol]. 2-Acyl-sn-glycero-3-phosphoethanolamine (n-C18:0) transporter via facilitated diffusion (periplasm), no gene assigned.
- 2-Acyl-sn-glycero-3-phosphoethanolamine (n-C18:1) [periplasm] → 2-Acyl-sn-glycero-3-phosphoethanolamine (n-C18:1) [cytosol]. 2-Acyl-sn-glycero-3-phosphoethanolamine (n-C18:1) transporter via facilitated diffusion (periplasm), no gene assigned.
- 2-Acyl-sn-glycero-3-phosphoglycerol (n-C14:1) [periplasm] → 2-Acyl-sn-glycero-3-phosphoglycerol (n-C14:1) [cytosol]. 2-Acyl-sn-glycero-3-phosphoglycerol (n-C14:1) transporter via facilitated diffusion (periplasm), no gene assigned.
- 2-Acyl-sn-glycero-3-phosphoglycerol (n-C16:0) [periplasm] → 2-Acyl-sn-glycero-3-phosphoglycerol (n-C16:0) [cytosol]. 2-Acyl-sn-glycero-3-phosphoglycerol (n-C16:0) transporter via facilitated diffusion (periplasm), no gene assigned.
- 2-Acyl-sn-glycero-3-phosphoglycerol (n-C18:0) [periplasm] → 2-Acyl-sn-glycero-3-phosphoglycerol (n-C18:0) [cytosol]. 2-Acyl-sn-glycero-3-phosphoglycerol (n-C18:0) transporter via facilitated diffusion (periplasm), no gene assigned.
- H+ [periplasm] + 2-Dehydro-D-gluconate [periplasm] → H+ [cytosol] + 2-Dehydro-D-gluconate [cytosol]. 2DHGLCNkt tpp, no gene assigned.
- H+ [periplasm] + 4-Hydroxybenzaldehyde [periplasm] → H+ [cytosol] + 4-Hydroxybenzaldehyde [cytosol]. 4-hydroxybenzoaldehyde transport in via proton symport  (periplasm), no gene assigned.
- H+ [periplasm] + 4-Hydroxyphenylacetate [periplasm] → H+ [cytosol] + 4-Hydroxyphenylacetate [cytosol]. 4 hydroxyphenylacetate transport in via proton symport periplasm, encoded by WP_036782923.1.
- Acetoacetate [periplasm] + H+ [periplasm] ⇌ Acetoacetate [cytosol] + H+ [cytosol]. Acetoacetate transport via proton symport  (periplasm), encoded by WP_036785248.1.
- Adenosine [periplasm] + H+ [periplasm] ⇌ Adenosine [cytosol] + H+ [cytosol]. Adenosine transport in via proton symport (periplasm), encoded by WP_036786053.1.
- ATP [cytosol] + H2O [cytosol] + D-Alanyl-D-alanine [periplasm] → ADP [cytosol] + D-Alanyl-D-alanine [cytosol] + H+ [cytosol] + Phosphate [cytosol]. D-alanyl-D-alanine (DalaDala) transport via ABC system (periplasm), encoded by WP_036781448.1 and WP_036783895.1 and WP_036783896.1 and WP_036783898.1 and WP_036783900.1.
- Allantoin [periplasm] + H+ [periplasm] ⇌ Allantoin [cytosol] + H+ [cytosol]. Allantoin transport in via proton symport (periplasm), encoded by WP_036784372.1.
- ATP [cytosol] + H2O [cytosol] + L-Arginine [periplasm] → ADP [cytosol] + L-Arginine [cytosol] + H+ [cytosol] + Phosphate [cytosol]. L-arginine transport via ABC system (periplasm) (EC 3.6.3.21), encoded by WP_036784105.1 and WP_036784108.1.
- Agmatine [cytosol] + L-Arginine [periplasm] ⇌ L-Arginine [cytosol] + Agmatine [periplasm]. Arginine/agmatine antiport (periplasm), encoded by WP_052114934.1.
- Ornithine [cytosol] + L-Arginine [periplasm] ⇌ L-Arginine [cytosol] + Ornithine [periplasm]. Arginine/ornithine antiporter (periplasm), no gene assigned.
- L-Aspartate [periplasm] + 2 H+ [periplasm] → L-Aspartate [cytosol] + 2 H+ [cytosol]. Aspartate transport via proton symport (2 H) (periplasm), encoded by WP_036782388.1.
- L-Aspartate [periplasm] + H+ [periplasm] → L-Aspartate [cytosol] + H+ [cytosol]. L-aspartate transport in via proton symport (periplasm), encoded by WP_036782388.1.
- H+ [periplasm] + Butanol [periplasm] ⇌ H+ [cytosol] + Butanol [cytosol]. Butanol transport via proton symport (periplasm), no gene assigned.
- Butyrate (n-C4:0) [periplasm] + H+ [periplasm] ⇌ Butyrate (n-C4:0) [cytosol] + H+ [cytosol]. Butyrate transport via proton symport, reversible (periplasm), encoded by WP_036785248.1.
- H+ [periplasm] + Benzaldehyde [periplasm] → H+ [cytosol] + Benzaldehyde [cytosol]. Benzaldehyde transport in via proton symport (periplasm), no gene assigned.
- ATP [cytosol] + H2O [cytosol] + Cys-Gly [periplasm] → ADP [cytosol] + Cys-Gly [cytosol] + H+ [cytosol] + Phosphate [cytosol]. L-Cysteinylglycine (Cys-Gly) transport via ABC system (periplasm), encoded by WP_036781448.1 and WP_036783895.1 and WP_036783896.1 and WP_036783898.1 and WP_036783900.1.
- CO2 [periplasm] ⇌ CO2 [cytosol]. CO2 transporter via diffusion (periplasm), spontaneous (no gene).
- L-Carnitine [periplasm] + H+ [periplasm] ⇌ L-Carnitine [cytosol] + H+ [cytosol]. L-carnitine outward transport (H+ antiport), no gene assigned.
- Cytidine [periplasm] + H+ [periplasm] ⇌ Cytidine [cytosol] + H+ [cytosol]. Cytidine transport in via proton symport (periplasm), encoded by WP_036786053.1.
- Deoxyadenosine [periplasm] + H+ [periplasm] → Deoxyadenosine [cytosol] + H+ [cytosol]. Deoxyadenosine transport in via proton symport (periplasm), encoded by WP_036786053.1.
- H+ [periplasm] + D Arabinose [cytosol] → H+ [cytosol] + D Arabinose [periplasm]. D-arabinose transport via proton antiport (periplasm), encoded by WP_036779758.1 or WP_036786893.1.
- Deoxycytidine [periplasm] + H+ [periplasm] → Deoxycytidine [cytosol] + H+ [cytosol]. Deoxycytidine transport in via proton symport (periplasm), encoded by WP_036786053.1.
- Deoxyuridine [periplasm] + H+ [periplasm] → Deoxyuridine [cytosol] + H+ [cytosol]. Deoxyuridine transport in via proton symport (periplasm), encoded by WP_036786053.1.
- Ethanol [periplasm] ⇌ Ethanol [cytosol]. Ethanol reversible transport via diffusion (periplasm), spontaneous (no gene).
- ATP [cytosol] + CoA [cytosol] + H+ [periplasm] + 3-Methylbutanoic acid [periplasm] → AMP [cytosol] + H+ [cytosol] + Diphosphate [cytosol] + Isovaleryl-CoA [cytosol]. Fatty-acid--CoA ligase (isovalerate transport via vectoral Co-A coupling), no gene assigned.
- ATP [cytosol] + Enterochelin [cytosol] + H2O [cytosol] → ADP [cytosol] + H+ [cytosol] + Phosphate [cytosol] + Enterochelin [periplasm]. Enterochelin transport2 via ABC system periplasm, encoded by WP_036780337.1.
- Phosphoenolpyruvate [cytosol] + D-Fructose [periplasm] → D-Fructose 1-phosphate [cytosol] + Pyruvate [cytosol]. D-fructose transport via PEP:Pyr PTS (periplasm), no gene assigned.
- Fumarate [periplasm] + 2 H+ [periplasm] → Fumarate [cytosol] + 2 H+ [cytosol]. Fumarate transport via proton symport (2 H) (periplasm), encoded by WP_036782388.1.
- ATP [cytosol] + H2O [cytosol] + Glycerophosphoglycerol [periplasm] → ADP [cytosol] + Glycerophosphoglycerol [cytosol] + H+ [cytosol] + Phosphate [cytosol]. Sn-glycerol-3-phosphoglycerol transport via ABC system (periplasm), no gene assigned.
- D-Glucuronate [periplasm] + H+ [periplasm] ⇌ D-Glucuronate [cytosol] + H+ [cytosol]. D-glucuronate transport via proton symport, reversible (periplasm), no gene assigned.
- L-Glutamate [periplasm] + H+ [periplasm] ⇌ L-Glutamate [cytosol] + H+ [cytosol]. L-glutamate transport via proton symport, reversible (periplasm), encoded by WP_036782388.1.
- Phosphate [cytosol] + Glycerol 3-phosphate [periplasm] → Glycerol 3-phosphate [cytosol] + Phosphate [periplasm]. Glycerol-3-phosphate : phosphate antiporter (periplasm), no gene assigned.
- Glycolate [periplasm] + H+ [periplasm] ⇌ Glycolate [cytosol] + H+ [cytosol]. Glycolate transport via proton symport, reversible (periplasm), encoded by WP_036780373.1 or WP_036780375.1.
- Glycerol [cytosol] ⇌ Glycerol [periplasm]. Glycerol transport via channel (periplasm), spontaneous (no gene).
- ATP [cytosol] + Reduced glutathione [cytosol] + H2O [cytosol] → ADP [cytosol] + H+ [cytosol] + Phosphate [cytosol] + Reduced glutathione [periplasm]. Glutathione export via ABC system (cytoplasm to periplasm), encoded by WP_036786005.1 or (WP_036782755.1 and WP_036782757.1).
- Guanine [periplasm] + H+ [periplasm] → Guanine [cytosol] + H+ [cytosol]. Guanine transport in via proton symport (periplasm), encoded by WP_036778600.1.
- H2O [periplasm] ⇌ H2O [cytosol]. H2O transport via diffusion (periplasm), spontaneous (no gene).
- H2 [periplasm] ⇌ H2 [cytosol]. Hydrogen transport diffusion (periplasm), spontaneous (no gene).
- H+ [periplasm] + Hexanoate (n-C6:0) [periplasm] ⇌ H+ [cytosol] + Hexanoate (n-C6:0) [cytosol]. Hexanoate transport via proton symport, reversible (periplasm), encoded by WP_036785248.1.
- ATP [cytosol] + H2O [cytosol] + L-Histidine [periplasm] → ADP [cytosol] + H+ [cytosol] + L-Histidine [cytosol] + Phosphate [cytosol]. L-histidine transport via ABC system (periplasm) (EC 3.6.3.21), encoded by WP_036784105.1 and WP_036784108.1.
- H+ [periplasm] + L-Histidine [periplasm] ⇌ H+ [cytosol] + L-Histidine [cytosol]. L-histidine reversible transport via proton symport (periplasm), encoded by WP_052114973.1.
- H+ [periplasm] + Hypoxanthine [periplasm] → H+ [cytosol] + Hypoxanthine [cytosol]. Hypoxanthine transport in via proton symport (periplasm), encoded by WP_036778600.1.
- Myo-Inositol [periplasm] + Sodium [periplasm] → Myo-Inositol [cytosol] + Sodium [cytosol]. Na+/myo-inositol symporter (periplasm), encoded by WP_036781743.1.
- ATP [cytosol] + H2O [cytosol] + L-Lysine [periplasm] → ADP [cytosol] + H+ [cytosol] + L-Lysine [cytosol] + Phosphate [cytosol]. L-lysine transport via ABC system (periplasm) (EC 3.6.3.21), encoded by WP_036784105.1 and WP_036784108.1.
- 2 H+ [periplasm] + L-Malate [periplasm] → 2 H+ [cytosol] + L-Malate [cytosol]. Malate transport via proton symport (2 H) (periplasm), encoded by WP_036782388.1.
- Methanol [periplasm] ⇌ Methanol [cytosol]. Methanol reversible transport via diffusion (periplasm), spontaneous (no gene).
- ATP [cytosol] + H2O [cytosol] + Methanesulfonate [periplasm] → ADP [cytosol] + H+ [cytosol] + Methanesulfonate [cytosol] + Phosphate [cytosol]. Methanesulfonate transport via ABC system (periplasm), encoded by WP_036779025.1 and WP_036779027.1 and WP_036779030.1.
- Nickel [cytosol] + H+ [periplasm] + Potassium [periplasm] → H+ [cytosol] + Potassium [cytosol] + Nickel [periplasm]. Nickel transport out via antiport (periplasm), no gene assigned.
- Formate [cytosol] + Oxalate [periplasm] ⇌ Oxalate [cytosol] + Formate [periplasm]. Oxalate:Formate antiporter (periplasm), encoded by WP_036783532.1.
- ATP [cytosol] + H2O [cytosol] + 1,2-didodecanoyl-sn-glycerol 3-phosphate [cytosol] → ADP [cytosol] + H+ [cytosol] + Phosphate [cytosol] + 1,2-didodecanoyl-sn-glycerol 3-phosphate [periplasm]. Phosphatidate transport via ABC system (n-C12:0, periplasm), encoded by WP_036780971.1 or WP_036787393.1.
- ATP [cytosol] + H2O [cytosol] + 1,2-ditetradecanoyl-sn-glycerol 3-phosphate [cytosol] → ADP [cytosol] + H+ [cytosol] + Phosphate [cytosol] + 1,2-ditetradecanoyl-sn-glycerol 3-phosphate [periplasm]. Phosphatidate transport via ABC system (n-C14:0, periplasm), encoded by WP_036780971.1 or WP_036787393.1.
- ATP [cytosol] + H2O [cytosol] + 1,2-dihexadecanoyl-sn-glycerol 3-phosphate [cytosol] → ADP [cytosol] + H+ [cytosol] + Phosphate [cytosol] + 1,2-dihexadecanoyl-sn-glycerol 3-phosphate [periplasm]. Phosphatidate transport via ABC system (n-C16:0, periplasm), encoded by WP_036780971.1 or WP_036787393.1.
- ATP [cytosol] + H2O [cytosol] + 1,2-dihexadec-9-enoyl-sn-glycerol 3-phosphate [cytosol] → ADP [cytosol] + H+ [cytosol] + Phosphate [cytosol] + 1,2-dihexadec-9-enoyl-sn-glycerol 3-phosphate [periplasm]. Phosphatidate transport via ABC system (n-C16:1, periplasm), encoded by WP_036780971.1 or WP_036787393.1.
- ATP [cytosol] + H2O [cytosol] + 1,2-dioctadecanoyl-sn-glycerol 3-phosphate [cytosol] → ADP [cytosol] + H+ [cytosol] + Phosphate [cytosol] + 1,2-dioctadecanoyl-sn-glycerol 3-phosphate [periplasm]. Phosphatidate transport via ABC system (n-C18:0, periplasm), encoded by WP_036780971.1 or WP_036787393.1.
- ATP [cytosol] + H2O [cytosol] + 1,2-dioctadec-11-enoyl-sn-glycerol 3-phosphate [cytosol] → ADP [cytosol] + H+ [cytosol] + Phosphate [cytosol] + 1,2-dioctadec-11-enoyl-sn-glycerol 3-phosphate [periplasm]. Phosphatidate transport via ABC system (n-C18:1, periplasm), encoded by WP_036780971.1 or WP_036787393.1.
- Sodium [periplasm] + Phenylacetic acid [periplasm] ⇌ Sodium [cytosol] + Phenylacetic acid [cytosol]. Phenylacetic acid transport via sodium symport MSF, no gene assigned.
- ATP [cytosol] + H2O [cytosol] + Phosphatidylethanolamine (didodecanoyl, n-C12:0) [cytosol] → ADP [cytosol] + H+ [cytosol] + Phosphate [cytosol] + Phosphatidylethanolamine (didodecanoyl, n-C12:0) [periplasm]. Phosphatidylethanolamine transport via ABC system (n-C12:0, periplasm), encoded by WP_036780971.1 or WP_036786007.1 or WP_036787393.1.
- ATP [cytosol] + H2O [cytosol] + Phosphatidylethanolamine (ditetradecanoyl, n-C14:0) [cytosol] → ADP [cytosol] + H+ [cytosol] + Phosphate [cytosol] + Phosphatidylethanolamine (ditetradecanoyl, n-C14:0) [periplasm]. Phosphatidylethanolamine transport via ABC system (n-C14:0, periplasm), encoded by WP_036780971.1 or WP_036787393.1.
- ATP [cytosol] + H2O [cytosol] + Phosphatidylethanolamine (ditetradec-7-enoyl, n-C14:1) [cytosol] → ADP [cytosol] + H+ [cytosol] + Phosphate [cytosol] + Phosphatidylethanolamine (ditetradec-7-enoyl, n-C14:1) [periplasm]. Phosphatidylethanolamine transport via ABC system (n-C14:1, periplasm), encoded by WP_036780971.1 or WP_036787393.1.
- ATP [cytosol] + H2O [cytosol] + Phosphatidylethanolamine (dihexadecanoyl, n-C16:0) [cytosol] → ADP [cytosol] + H+ [cytosol] + Phosphate [cytosol] + Phosphatidylethanolamine (dihexadecanoyl, n-C16:0) [periplasm]. Phosphatidylethanolamine transport via ABC system (n-C16:0, periplasm), encoded by WP_036780971.1 or WP_036786007.1 or WP_036787393.1.
- ATP [cytosol] + H2O [cytosol] + Phosphatidylethanolamine (dihexadec-9enoyl, n-C16:1) [cytosol] → ADP [cytosol] + H+ [cytosol] + Phosphate [cytosol] + Phosphatidylethanolamine (dihexadec-9enoyl, n-C16:1) [periplasm]. Phosphatidylethanolamine transport via ABC system (n-C16:1, periplasm), encoded by WP_036780971.1 or WP_036786007.1 or WP_036787393.1.
- ATP [cytosol] + H2O [cytosol] + Phosphatidylethanolamine (dioctadecanoyl, n-C18:0) [cytosol] → ADP [cytosol] + H+ [cytosol] + Phosphate [cytosol] + Phosphatidylethanolamine (dioctadecanoyl, n-C18:0) [periplasm]. Phosphatidylethanolamine transport via ABC system (n-C18:0, periplasm), encoded by WP_036780971.1 or WP_036786007.1 or WP_036787393.1.
- ATP [cytosol] + H2O [cytosol] + Phosphatidylethanolamine (dioctadec-11-enoyl, n-C18:1) [cytosol] → ADP [cytosol] + H+ [cytosol] + Phosphate [cytosol] + Phosphatidylethanolamine (dioctadec-11-enoyl, n-C18:1) [periplasm]. Phosphatidylethanolamine transport via ABC system (n-C18:1, periplasm), encoded by WP_036780971.1 or WP_036786007.1 or WP_036787393.1.
- ATP [cytosol] + H2O [cytosol] + Phosphatidylglycerol (didodecanoyl, n-C12:0) [cytosol] → ADP [cytosol] + H+ [cytosol] + Phosphate [cytosol] + Phosphatidylglycerol (didodecanoyl, n-C12:0) [periplasm]. Phosphatidylglycerol transport via ABC system (n-C12:0, periplasm), encoded by WP_036780971.1 or WP_036787393.1.
- ATP [cytosol] + H2O [cytosol] + Phosphatidylglycerol (ditetradecanoyl, n-C14:0) [cytosol] → ADP [cytosol] + H+ [cytosol] + Phosphate [cytosol] + Phosphatidylglycerol (ditetradecanoyl, n-C14:0) [periplasm]. Phosphatidylglycerol transport via ABC system (n-C14:0, periplasm), encoded by WP_036780971.1 or WP_036787393.1.
- ATP [cytosol] + H2O [cytosol] + Phosphatidylglycerol (ditetradec-7-enoyl, n-C14:1) [cytosol] → ADP [cytosol] + H+ [cytosol] + Phosphate [cytosol] + Phosphatidylglycerol (ditetradec-7-enoyl, n-C14:1) [periplasm]. Phosphatidylglycerol transport via ABC system (n-C14:1, periplasm), encoded by WP_036780971.1 or WP_036787393.1.
- ATP [cytosol] + H2O [cytosol] + Phosphatidylglycerol (dihexadecanoyl, n-C16:0) [cytosol] → ADP [cytosol] + H+ [cytosol] + Phosphate [cytosol] + Phosphatidylglycerol (dihexadecanoyl, n-C16:0) [periplasm]. Phosphatidylglycerol transport via ABC system (n-C16:0, periplasm), encoded by WP_036780971.1 or WP_036787393.1.
- ATP [cytosol] + H2O [cytosol] + Phosphatidylglycerol (dioctadecanoyl, n-C18:0) [cytosol] → ADP [cytosol] + H+ [cytosol] + Phosphate [cytosol] + Phosphatidylglycerol (dioctadecanoyl, n-C18:0) [periplasm]. Phosphatidylglycerol transport via ABC system (n-C18:0, periplasm), encoded by WP_036780971.1 or WP_036787393.1.
- ATP [cytosol] + H2O [cytosol] + Phosphatidylglycerol (dioctadec-11-enoyl, n-C18:1) [cytosol] → ADP [cytosol] + H+ [cytosol] + Phosphate [cytosol] + Phosphatidylglycerol (dioctadec-11-enoyl, n-C18:1) [periplasm]. Phosphatidylglycerol transport via ABC system (n-C18:1, periplasm), encoded by WP_036780971.1 or WP_036787393.1.
- ATP [cytosol] + H2O [cytosol] + Protoheme [cytosol] → ADP [cytosol] + H+ [cytosol] + Phosphate [cytosol] + Protoheme [periplasm]. Protoheme transport via ABC system (periplasm) (EC 3.6.3.41), encoded by WP_036785533.1 and WP_036785536.1 and WP_036785557.1.
- Sodium [periplasm] + (R)-Pantothenate [periplasm] → Sodium [cytosol] + (R)-Pantothenate [cytosol]. Pantothenate sodium symporter (periplasm), encoded by WP_036779130.1.
- Sodium [periplasm] + Propionate (n-C3:0) [periplasm] → Sodium [cytosol] + Propionate (n-C3:0) [cytosol]. Na+/Propionate symporter (periplasm), encoded by WP_036784249.1.
- ATP [cytosol] + H2O [cytosol] + L-Prolinylglycine [periplasm] → ADP [cytosol] + H+ [cytosol] + Phosphate [cytosol] + L-Prolinylglycine [cytosol]. L-Prolinylglycine (Pro-Gly) transport via ABC system (periplasm), encoded by WP_036781448.1 and WP_036783895.1 and WP_036783896.1 and WP_036783898.1 and WP_036783900.1.
- Sodium [periplasm] + L-Proline [periplasm] → Sodium [cytosol] + L-Proline [cytosol]. Na+/Proline-L symporter (periplasm), encoded by WP_036784249.1.
- ATP [cytosol] + H2O [cytosol] + D-Ribose [periplasm] → ADP [cytosol] + H+ [cytosol] + Phosphate [cytosol] + D-Ribose [cytosol]. D-ribose transport via ABC system (periplasm) (EC 3.6.3.17), encoded by WP_036778835.1.
- Sodium [periplasm] + L-Serine [periplasm] → Sodium [cytosol] + L-Serine [cytosol]. L-serine via sodium symport (periplasm), encoded by WP_036779694.1.
- ATP [cytosol] + H2O [cytosol] + Taurine [periplasm] → ADP [cytosol] + H+ [cytosol] + Phosphate [cytosol] + Taurine [cytosol]. Taurine transport via ABC system (periplasm) (EC 3.6.3.36), encoded by WP_036779025.1 and WP_036779027.1 and WP_036779030.1.
- H+ [periplasm] + Thymidine [periplasm] ⇌ H+ [cytosol] + Thymidine [cytosol]. Thymidine transport in via proton symport (periplasm), encoded by WP_036786053.1.
- H+ [periplasm] + L-Tyrosine [periplasm] ⇌ H+ [cytosol] + L-Tyrosine [cytosol]. L-tyrosine reversible transport via proton symport (periplasm), encoded by WP_036780223.1 or WP_052114973.1.
- H+ [periplasm] + Uridine [periplasm] ⇌ H+ [cytosol] + Uridine [cytosol]. Uridine transport in via proton symport (periplasm), encoded by WP_036786053.1.
- ATP [cytosol] + L-Cysteine [cytosol] + H2O [cytosol] → ADP [cytosol] + H+ [cytosol] + Phosphate [cytosol] + L-Cysteine [periplasm]. L-cysteine export via ABC system (cytoplasm to periplasm) (EC 3.6.3.21), encoded by WP_036782755.1 and WP_036782757.1.
- ATP [cytosol] + H2O [cytosol] + L-Cysteine [periplasm] → ADP [cytosol] + L-Cysteine [cytosol] + H+ [cytosol] + Phosphate [cytosol]. L-cysteine uptake via ABC system (periplasm) (EC 3.6.3.21), no gene assigned.
- L-Cysteine [cytosol] → L-Cysteine [periplasm]. L-cysteine export via facilitated transport, encoded by WP_036780951.1.
- Lactose [cytosol] + H+ [periplasm] → H+ [cytosol] + Lactose [periplasm]. Lactose transport via proton aniport (periplasm), encoded by WP_036779758.1.
- H+ [periplasm] + Lactose [periplasm] ⇌ H+ [cytosol] + Lactose [cytosol]. Lactose transport via proton symport (periplasm), no gene assigned.
- H+ [periplasm] + Melibiose [periplasm] → H+ [cytosol] + Melibiose [cytosol]. Melibiose transport in via symport (periplasm), encoded by WP_084599730.1.
- Melibiose [cytosol] + H+ [periplasm] → H+ [cytosol] + Melibiose [periplasm]. Melibiose transport in via antiport (periplasm), encoded by WP_036779758.1.
- 2 H+ [periplasm] + Succinate [periplasm] → 2 H+ [cytosol] + Succinate [cytosol]. Succinate transport via proton symport (2 H) (periplasm), encoded by WP_036782388.1.
- Succinate [cytosol] + H+ [periplasm] → H+ [cytosol] + Succinate [periplasm]. Succinate transport out via proton antiport (periplasm), no gene assigned.
- L-Threonine [cytosol] + H+ [periplasm] → H+ [cytosol] + L-Threonine [periplasm]. L-threonine efflux transport via proton antiport (periplasm), encoded by WP_036783730.1.
- Sodium [periplasm] + L-Threonine [periplasm] → Sodium [cytosol] + L-Threonine [cytosol]. L-threonine  via sodium symport (periplasm), encoded by WP_036779694.1.

Subsystem: Transport, Inner Membrane